A KEGG organism pathway
Organism: Clostridium septicum (Prokaryotes > Bacteria > Clostridia > Clostridium)
Derived from the reference map by orthology, which does not show that the pathway is active here.

Reaction sequence 1
1. D-Galactose <=> alpha-D-Galactose (R10619, EC 5.1.3.3). Catalysed by aldose 1-epimerase: CP523_02110.
2. alpha-D-Galactose => alpha-D-Galactose 1-phosphate. ATP + alpha-D-Galactose <=> ADP + alpha-D-Galactose 1-phosphate (R01092, EC 2.7.1.6). Catalysed by galactokinase: CP523_02120.
3. alpha-D-Galactose 1-phosphate + UDP-glucose <=> UDP-alpha-D-galactose + D-Glucose 1-phosphate. UDP-glucose + alpha-D-Galactose 1-phosphate <=> D-Glucose 1-phosphate + UDP-alpha-D-galactose (R00955, EC 2.7.7.12). Catalysed by UDPglucose--hexose-1-phosphate uridylyltransferase: galT (CP523_02115).
4. UDP-alpha-D-galactose <=> UDP-glucose. UDP-glucose <=> UDP-alpha-D-galactose (R00291, EC 5.1.3.2). Catalysed by UDP-glucose 4-epimerase: galE (CP523_04975), galE (CP523_06550).

Further reactions
D-Tagatose 6-phosphate <=> D-Tagatose 1,6-bisphosphate. D-Tagatose 6-phosphate + ATP <=> D-Tagatose 1,6-bisphosphate + ADP (R03236, EC 2.7.1.11). Catalysed by 6-phosphofructokinase 1: pfkA (CP523_06335); ATP-dependent phosphofructokinase / diphosphate-dependent phosphofructokinase: CP523_02900, CP523_13915.
D-Tagatose 1,6-bisphosphate <=> Glycerone phosphate + D-Glyceraldehyde 3-phosphate (R01069, EC 4.1.2.40). Catalysed by tagatose 1,6-diphosphate aldolase GatY/KbaY: CP523_09610; D-tagatose-1,6-bisphosphate aldolase subunit GatZ/KbaZ: CP523_09615.
D-Tagatose 6-phosphate <=> D-Tagatose 1,6-bisphosphate. CTP + D-Tagatose 6-phosphate <=> CDP + D-Tagatose 1,6-bisphosphate (R03237, EC 2.7.1.11). Catalysed by 6-phosphofructokinase 1: pfkA.
D-Tagatose 6-phosphate <=> D-Tagatose 1,6-bisphosphate. UTP + D-Tagatose 6-phosphate <=> UDP + D-Tagatose 1,6-bisphosphate (R03238, EC 2.7.1.11). Catalysed by 6-phosphofructokinase 1: pfkA.
D-Tagatose 6-phosphate <=> D-Tagatose 1,6-bisphosphate. ITP + D-Tagatose 6-phosphate <=> IDP + D-Tagatose 1,6-bisphosphate (R03239, EC 2.7.1.11). Catalysed by 6-phosphofructokinase 1: pfkA.
Lactose => alpha-D-Glucose + D-Galactose. Lactose + H2O <=> alpha-D-Glucose + D-Galactose (R01678, EC 3.2.1.23). Catalysed by beta-galactosidase: CP523_04000, CP523_04130, CP523_07265, CP523_12500, CP523_12925; evolved beta-galactosidase subunit alpha: CP523_09320.
alpha-D-Glucose <=> alpha-D-Glucose 6-phosphate. ATP + alpha-D-Glucose <=> ADP + alpha-D-Glucose 6-phosphate (R01786, EC 2.7.1.2). Catalysed by glucokinase: CP523_05405, CP523_07855.
Galactan => D-Galactose. Galactan + H2O <=> D-Galactose + Galactan (R01105, EC 3.2.1.23). Catalysed by beta-galactosidase: CP523_04000, CP523_04130, CP523_07265, CP523_12500, CP523_12925.
Sucrose => D-Glucose + D-Fructose. Sucrose + H2O <=> D-Fructose + D-Glucose (R00801, EC 3.2.1.20). Catalysed by alpha-glucosidase: CP523_03665.
D-Glucose 1-phosphate <=> UDP-glucose. UTP + D-Glucose 1-phosphate <=> Diphosphate + UDP-glucose (R00289, EC 2.7.7.9). Catalysed by UTP--glucose-1-phosphate uridylyltransferase: galU (CP523_11020).
D-Glucose 1-phosphate <=> alpha-D-Glucose 6-phosphate (R00959, EC 5.4.2.2). Catalysed by phosphoglucomutase: CP523_14665.
N-Acetyl-D-galactosamine => N-Acetyl-D-galactosamine 6-phosphate. N-Acetyl-D-galactosamine + Protein N(pi)-phospho-L-histidine <=> N-Acetyl-D-galactosamine 6-phosphate + Protein histidine (R08366, EC 2.7.1.-). Catalysed by N-acetylgalactosamine PTS system EIIA component: CP523_03925, CP523_09605; N-acetylgalactosamine PTS system EIIB component: CP523_03940; N-acetylgalactosamine PTS system EIIC component: CP523_03935; N-acetylgalactosamine PTS system EIID component: CP523_03930.
D-Galactosamine 6-phosphate => D-Tagatose 6-phosphate. D-Galactosamine 6-phosphate + H2O <=> D-Tagatose 6-phosphate + Ammonia (R08365, EC 3.5.99.-). Catalysed by D-galactosamine 6-phosphate deaminase/isomerase: CP523_09600.
D-Galactosamine => D-Galactosamine 6-phosphate. D-Galactosamine + Protein N(pi)-phospho-L-histidine <=> D-Galactosamine 6-phosphate + Protein histidine (R08367, EC 2.7.1.-). Catalysed by N-acetylgalactosamine PTS system EIIA component: CP523_03925, CP523_09605.

The pathway described above: Galactose metabolism - Clostridium septicum
KEGG pathway csep00052
Class: Metabolism > Carbohydrate metabolism

Modules complete in this genome
Galactose degradation, Leloir pathway, galactose => alpha-D-glucose-1P (M00632)
UDP-Gal biosynthesis, Gal => UDP-Gal (M00554)
